Cell division > cytokinesis > preprophase microtubule organization
Oryza sativa Japonica Group, MapMan bin assignment (MapMan store resource 541)

Identifier: 13.4.1
Parent bin: Cell division > cytokinesis
Child terms with annotated genes: Cell division > cytokinesis > preprophase microtubule organization > TON1-TRM-PP2A (TTP) preprophase band formation complex (12); Cell division > cytokinesis > preprophase microtubule organization > mitosis division plane protein (TAN1) (1); Cell division > cytokinesis > preprophase microtubule organization > regulatory protein (CLASP) of microtubule orientation (3); Cell division > cytokinesis > preprophase microtubule organization > microtubule orientation-stabilizing factor (2); Cell division > cytokinesis > preprophase microtubule organization > microtubule-based motor protein (Kinesin-14) (3)

Cell division > cytokinesis > preprophase microtubule organization > TON1-TRM-PP2A (TTP) preprophase band formation complex (12):
- LOC4343837 (protein LONGIFOLIA 1)
- LOC4346507 (serine/threonine-protein phosphatase 2A 65 kDa regulatory subunit A)
- LOC4333124 (protein LONGIFOLIA 2)
- LOC4349533 (protein TONNEAU 1a)
- LOC4348601 (serine/threonine-protein phosphatase PP2A-4 catalytic subunit-like)
- LOC4342218 (protein LONGIFOLIA 1)
- LOC4334494 (serine/threonine-protein phosphatase PP2A-2 catalytic subunit-like)
- LOC4351242 (protein TONNEAU 1a)
- LOC4331747 (serine/threonine-protein phosphatase PP2A-4 catalytic subunit-like)
- LOC4328734 (serine/threonine-protein phosphatase PP2A-3 catalytic subunit-like)
- LOC4337821 (probable serine/threonine-protein phosphatase 2A regulatory subunit B'' subunit TON2)
- LOC4341364 (serine/threonine-protein phosphatase PP2A-1 catalytic subunit-like)

Cell division > cytokinesis > preprophase microtubule organization > mitosis division plane protein (TAN1) (1):
- LOC4329290 (microtubule-binding protein TANGLED1)

Cell division > cytokinesis > preprophase microtubule organization > regulatory protein (CLASP) of microtubule orientation (3):
LOC4331138, LOC4336347, LOC4329991

Cell division > cytokinesis > preprophase microtubule organization > microtubule orientation-stabilizing factor (2):
LOC4332858, LOC_Os03g47760

Cell division > cytokinesis > preprophase microtubule organization > microtubule-based motor protein (Kinesin-14) (3):
KIN14H, LOC_Os03g64415, LOC4342193
